Organism: Solanum lycopersicum
Source: MapMan bin assignment (PLAZA 5.0)

Receptor protein (3):
LOC101255900, LOC101262506, Solyc05g015610.3

Transducer (8):
Solyc11g007240.1, LOC101248225, LOC101249791, LOC101253938, Solyc06g084410.4, Solyc12g036230.3, LOC101244413, Solyc03g116720.3

Signalling pathway activator (1):
LOC101257350

B-type ARR response activator (7):
LOC101246797, LOC101252689, LOC101264510, LOC101266334, LOC101267446, Solyc07g005140.4, Solyc12g099380.3

A-type ARR response negative regulator (7):
- LOC101244285 (two-component response regulator ARR5)
- LOC101247174 (two-component response regulator ARR9)
- LOC101248058 (two-component response regulator ORR9)
- LOC101248398 (two-component response regulator ARR17-like)
- LOC101260711 (two-component response regulator ARR15)
- LOC101265701 (two-component response regulator ORR3-like)
- Solyc06g048930.4

MapMan bin: Phytohormone action > cytokinin > perception and signal transduction
Identifier: 11.4.2
Parent bin: Phytohormone action > cytokinin
Child terms with annotated genes: Phytohormone action > cytokinin > perception and signal transduction > receptor protein (AHK) (3); Phytohormone action > cytokinin > perception and signal transduction > signal transducer (AHP) (8); Phytohormone action > cytokinin > perception and signal transduction > signalling pathway activator (CKI1) (1); Phytohormone action > cytokinin > perception and signal transduction > B-type ARR response activator (7); Phytohormone action > cytokinin > perception and signal transduction > A-type ARR response negative regulator (7)
